Osmoregulated periplasmic glucan (OPG) biosynthesis in Neptunomonas concharum

Class: Glycan metabolism. Proteins placed by automatic annotation (unreviewed entries).

Other members. Genes: opgG (F0U83_05355, A0A5P1RA70)
